Fatty acids biosynthesis in Lawsonia intracellularis N343

Genome GCF_000331715.1 (Thermodesulfobacteriota); 9 of 15 orthologous groups present.

- AccA, Acetyl-CoA carboxylase alpha subunit (COG0825; EC 6.4.1.2): LAW_RS02680 (WP_011526573.1, 748 aa)
- AccD, Acetyl-CoA carboxylase beta subunit (COG0777; EC 6.4.1.2): LAW_RS02680 (WP_011526573.1, 748 aa)
- FabD, Malonyl CoA-acyl carrier protein transacylase (COG0331; EC 2.3.1.39): LAW_RS01270 (WP_015353700.1, 324 aa)
- FabH, 3-oxoacyl-[acyl-carrier-protein] synthase III (COG0332; EC 2.3.1.41;EC 2.3.1.180): LAW_RS00900 (WP_011526244.1, 334 aa)
- FabG, 3-oxoacyl-[acyl-carrier-protein] reductase (COG1028; EC 1.1.1.100): LAW_RS00895 (WP_011526243.1, 247 aa), LAW_RS02310 (WP_011526504.1, 278 aa), LAW_RS06855 (WP_011527332.1, 293 aa)
- FabA, 3-hydroxymyristoyl/3-hydroxydecanoyl-[acyl carrier protein] dehydratase (COG0764; EC 4.2.1.59): LAW_RS05580 (WP_011527103.1, 153 aa)
- FabI, Enoyl-[acyl-carrier-protein] reductase (COG0623; EC 1.3.1.9): LAW_RS01935 (WP_011526435.1, 254 aa)
- FabB, 3-oxoacyl-[acyl-carrier-protein] synthase (COG0304; EC 2.3.1.41): LAW_RS00885 (WP_011526242.1, 416 aa)
- AcpP, Acyl carrier protein (COG0236): LAW_RS00890 (WP_015353679.1, 79 aa)
Not found in this genome: AccB (COG0511), AccC (COG0439), PaaJ (COG0183), FadB (COG1250), CaiD (COG1024), CaiA (COG1960)
